# Starch and sucrose metabolism - Listeria welshimeri
KEGG pathway lwe00500
Organism: Listeria welshimeri (Prokaryotes > Bacteria > Bacilli > Listeria)
Genes are placed on KEGG's reference pathway by orthology. The organism may not use every step.
Class: Metabolism > Carbohydrate metabolism

Reactions:
- D-Glucose 1-phosphate => UDP-glucose. UTP + D-Glucose 1-phosphate <=> Diphosphate + UDP-glucose (R00289, EC 2.7.7.9). Catalysed by UTP--glucose-1-phosphate uridylyltransferase: galU (lwe1059).
- D-Glucose 1-phosphate <=> D-Glucose 6-phosphate (R08639, EC 5.4.2.2). Catalysed by phosphoglucomutase: lwe2423.
- D-Glucose => D-Glucose 6-phosphate. ATP + D-Glucose <=> ADP + D-Glucose 6-phosphate (R00299, EC 2.7.1.2). Catalysed by glucokinase: glcK (lwe1354).
- beta-D-Glucose 1-phosphate <=> D-Glucose 6-phosphate (R11310, EC 5.4.2.6). Catalysed by beta-phosphoglucomutase: lwe2761.
- D-Glucose 6-phosphate <=> D-Fructose 6-phosphate (R00771, EC 5.3.1.9). Catalysed by glucose-6-phosphate isomerase: pgi (lwe2316).
- alpha,alpha'-Trehalose 6-phosphate => D-Glucose + D-Glucose 6-phosphate. H2O + alpha,alpha'-Trehalose 6-phosphate <=> D-Glucose + D-Glucose 6-phosphate (R00837, EC 3.2.1.93). Catalysed by trehalose-6-phosphate hydrolase: lwe1273, lwe0855.
- alpha,alpha-Trehalose => alpha,alpha'-Trehalose 6-phosphate. alpha,alpha-Trehalose + Protein N(pi)-phospho-L-histidine <=> alpha,alpha'-Trehalose 6-phosphate + Protein histidine (R02780, EC 2.7.1.201). Catalysed by sugar PTS system EIIA component: lwe1001, lwe0279; trehalose PTS system EIIBC or EIIBCA component: treB (lwe1274).
- Cellobiose => D-Glucose. Cellobiose + H2O <=> 2 D-Glucose (R00306, EC 3.2.1.21). Catalysed by beta-glucosidase: bglX-2 (lwe2727), lwe1746, lwe1090; beta-glucosidase: lwe0328.
- Cellobiose => 6-Phospho-beta-D-glucosyl-(1,4)-D-glucose. Protein N(pi)-phospho-L-histidine + Cellobiose <=> Protein histidine + 6-Phospho-beta-D-glucosyl-(1,4)-D-glucose (R11172, EC 2.7.1.205). Catalysed by cellobiose PTS system EIIA component: lwe2634, lwe2712, lwe2726, lwe1736, lwe0276, lwe2274; cellobiose PTS system EIIB component: lwe2632, lwe2709, lwe2728, lwe1070, lwe1737, lwe0274, lwe0330, lwe2322; cellobiose PTS system EIIC component: lwe2633, lwe0273, lwe0329, celB (lwe0886), lwe2710, lwe2729, lwe2659.
- 6-Phospho-beta-D-glucosyl-(1,4)-D-glucose => D-Glucose 6-phosphate + D-Glucose. 6-Phospho-beta-D-glucosyl-(1,4)-D-glucose + H2O <=> D-Glucose + D-Glucose 6-phosphate (R00839, EC 3.2.1.86). Catalysed by 6-phospho-beta-glucosidase: lwe0482, lwe0496; 6-phospho-beta-glucosidase: lwe0293, bglA (lwe2718), lwe0245, lwe0230, lwe2708, lwe0018, lwe0540, lwe0267.
- Cellodextrin => Cellobiose + D-Glucose. Cellodextrin + (n-2) H2O <=> (n-2) D-Glucose + Cellobiose (R02887, EC 3.2.1.21). Catalysed by beta-glucosidase: bglX-2, lwe1746, lwe1090; beta-glucosidase: lwe0328.
- Starch <=> Dextrin + Maltose (R02112, EC 3.2.1.133). Catalysed by cyclomaltodextrinase / maltogenic alpha-amylase / neopullulanase: lwe2146.
- Maltose => D-Glucose + beta-D-Glucose 1-phosphate. Maltose + Orthophosphate <=> D-Glucose + beta-D-Glucose 1-phosphate (R01555, EC 2.4.1.8). Catalysed by maltose phosphorylase: lwe2141.
- Maltose => Maltose 6'-phosphate. Protein N(pi)-phospho-L-histidine + Maltose <=> Protein histidine + Maltose 6'-phosphate (R04111, EC 2.7.1.208). Catalysed by sugar PTS system EIIA component: lwe1001, lwe0279.
- Dextrin => D-Glucose. Dextrin + H2O <=> D-Glucose + Dextrin (R01791, EC 3.2.1.10). Catalysed by oligo-1,6-glucosidase: malL (lwe0225).
- Cyclomaltodextrin => Maltodextrin. Cyclomaltodextrin + H2O <=> Maltodextrin (R03122, EC 3.2.1.54). Catalysed by cyclomaltodextrinase / maltogenic alpha-amylase / neopullulanase: lwe2146.
- Maltodextrin => Maltose. Maltodextrin + H2O <=> Maltose (R11262, EC 3.2.1.133). Catalysed by cyclomaltodextrinase / maltogenic alpha-amylase / neopullulanase: lwe2146.
- Sucrose => D-Glucose + D-Fructose. Sucrose + H2O <=> D-Fructose + D-Glucose (R00801, EC 3.2.1.10). Catalysed by oligo-1,6-glucosidase: malL.
- D-Fructose => D-Fructose 6-phosphate. ATP + D-Fructose <=> ADP + D-Fructose 6-phosphate (R00760, EC 2.7.1.4). Catalysed by fructokinase: scrK (lwe0808).
- Sucrose <=> D-Fructose + D-Glucose 1-phosphate. Sucrose + Orthophosphate <=> D-Fructose + D-Glucose 1-phosphate (R00803, EC 2.4.1.7). Catalysed by sucrose phosphorylase: gtfA (lwe0226).
- Sucrose => Sucrose 6-phosphate. Sucrose + Protein N(pi)-phospho-L-histidine <=> Sucrose 6-phosphate + Protein histidine (R00811, EC 2.7.1.211). Catalysed by sucrose PTS system EIIBCA or EIIBC component: lwe1676.
- Isomaltose => D-Glucose. Isomaltose + H2O <=> alpha-D-Glucose + D-Glucose (R01718, EC 3.2.1.10). Catalysed by oligo-1,6-glucosidase: malL.
- beta-D-Glucoside => D-Glucose. beta-D-Glucoside + H2O <=> D-Glucose + ROH (R03527, EC 3.2.1.21). Catalysed by beta-glucosidase: bglX-2, lwe1746, lwe1090; beta-glucosidase: lwe0328.
